Organism: Methylobacterium variabile. Proteins placed by automatic annotation (unreviewed entries).

Other members. Genes: VQ02_11380 (A0A0J6SYG2)

Pathway: trehalose biosynthesis (glycan biosynthesis) in Methylobacterium variabile.
